Chromatin organisation > DNA methylation > RNA-independent DNA methylation > ASI1-AIPP1-EDM2 chromatin silencing regulator complex > component AIPP1/EDM3
Malus domestica, MapMan bin assignment (PLAZA 5.0)

Identifier: 12.5.2.5.2
Parent bin: Chromatin organisation > DNA methylation > RNA-independent DNA methylation > ASI1-AIPP1-EDM2 chromatin silencing regulator complex

Genes assigned to this bin (2):
- MD16G1210800
- MD13G1208600
